One subsystem of EMBL GEMs Legionella birminghamensis CDC 1407 AL 14, a genome-scale metabolic model of Legionella birminghamensis CDC 1407 AL 14: 4 reactions and 3 genes.
The model file names no subsystems; reactions are grouped by the subsystem or pathway that their identifiers have in BiGG, VMH, KEGG or MetaCyc, so a group may be only a fragment of its pathway.

1. Alpha amylase, EC 3.2.1.1
   Starch => Dextrin  (extracellular space)
   Genes: WP_083503197.1

2. Aldehyde dehydrogenase  propanal  NAD
   H2O + NAD+ + Propanal => 2 H+ + NADH + Propionate (n-C3:0)  (cytosol)
   Genes: WP_058524108.1

3. Inositol catabolic reactions  lumped
   ATP + 2-Inosose => ADP + Dihydroxyacetone phosphate + 2 H+ + Malonate semialdehyde  (cytosol)

4. Methyl cis aconitase
   2-Methylcitrate <=> Methylisocitrate  (cytosol)
   Genes: WP_058522937.1

Subsystem: Carbohydrates and related molecules